GPR85
Organism: Macaca mulatta

Ligands in cell-cell communication lists:
1. CXCL14: listed by ConnectomeDB2025; inferred from the human pair; PMID 30204129